Pathway: Phenylalanine metabolism - Stenotrophomonas lactitubi
KEGG pathway slab00360
Organism: Stenotrophomonas lactitubi (Prokaryotes > Bacteria > other Gammaproteobacteria > Stenotrophomonas)
Genes are placed on KEGG's reference pathway by orthology. The organism may not use every step.
Only part of this genome's gene assignments is listed here.
Class: Metabolism > Amino acid metabolism

[Reactions]
L-Phenylalanine => 2-Phenylacetamide. L-Phenylalanine + Oxygen <=> 2-Phenylacetamide + CO2 (R00698, EC 1.11.1.21). Catalysed by catalase-peroxidase: katG (AB9L18_14430).
L-Phenylalanine => L-Tyrosine. Tetrahydrobiopterin + L-Phenylalanine + Oxygen <=> Dihydrobiopterin + L-Tyrosine + H2O (R01795, EC 1.14.16.1). Catalysed by phenylalanine-4-hydroxylase: phhA (AB9L18_20210).
Phenylethyl alcohol <=> Phenylacetaldehyde. Phenylethyl alcohol + NAD+ <=> Phenylacetaldehyde + NADH + H+ (R02611, EC 1.1.1.90). Catalysed by aryl-alcohol dehydrogenase: AB9L18_02835.
